Organism: Anthoceros agrestis
Source: MapMan bin assignment (PLAZA 5.0)

Genes assigned to this bin (1):
- AagrBONN_evm.TU.Sc2ySwM_228.1940

MapMan bin: RNA processing > ribonuclease activities > endoribonuclease (RNase Z)
Identifier: 16.6.1
Parent bin: RNA processing > ribonuclease activities
